L-tryptophan degradation via kynurenine pathway in Massilia psychrophila

Class: Amino-acid degradation. Proteins placed by automatic annotation (unreviewed entries).

Sub-pathway: L-kynurenine from L-tryptophan
Step 1 of 2: tryptophan 2,3-dioxygenase (EC 1.13.11.11). Genes: kynA (CR103_13390, A0A2G8T0U3)
  L-tryptophan + O2 = N-formyl-L-kynurenine [RHEA:24536]
